Pyrimidine salvage in Ilumatobacter coccineus YM16-304

Genome GCF_000348785.1 (Actinomycetota); 10 of 11 orthologous groups present.

- Cdd, Cytidine deaminase (COG0295; EC 3.5.4.5): YM304_RS03195 (WP_015440195.1, 134 aa), YM304_RS25445 (WP_015443482.1, 136 aa)
  (1) cytidine + H2O + H(+) = uridine + NH4(+). (2) 2'-deoxycytidine + H2O + H(+) = 2'-deoxyuridine + NH4(+)
- SsnA, Cytosine deaminase (COG0402; EC 3.5.4.1): YM304_RS00790 (WP_051071249.1, 348 aa), YM304_RS06625 (WP_015440885.1, 435 aa), YM304_RS12735 (WP_015442104.1, 403 aa), YM304_RS16025 (WP_015442755.1, 405 aa), YM304_RS19220 (WP_015443398.1, 460 aa), YM304_RS21095 (WP_015443765.1, 452 aa), YM304_RS21100 (WP_015443766.1, 461 aa), YM304_RS21140 (WP_015443774.1, 465 aa)
  cytosine + H2O + H(+) = uracil + NH4(+)
- Upp, Uracil phosphoribosyltransferase (COG0035; EC 2.4.2.9): YM304_RS05585 (WP_015440676.1, 207 aa)
  UMP + diphosphate = 5-phospho-alpha-D-ribose 1-diphosphate + uracil
- PyrR, Uracil phosphoribosyltransferase (COG2065; EC 2.4.2.9): YM304_RS10205 (WP_015441603.1, 176 aa)
  UMP + diphosphate = 5-phospho-alpha-D-ribose 1-diphosphate + uracil
- Udk, Uridine kinase (COG0572; EC 2.7.1.48): YM304_RS02470 (WP_015440047.1, 210 aa), YM304_RS22860 (WP_015442815.1, 217 aa)
  (1) uridine + ATP = UMP + ADP + H(+). (2) cytidine + ATP = CMP + ADP + H(+)
- NrdB, Ribonucleotide reductase beta subunit (COG0208; EC 1.17.4.1): YM304_RS07115 (WP_015440980.1, 361 aa)
  a 2'-deoxyribonucleoside 5'-diphosphate + [thioredoxin]-disulfide + H2O = a ribonucleoside 5'-diphosphate + [thioredoxin]-dithiol
- NrdA, Ribonucleotide reductase alpha subunit (COG0209; EC 1.17.4.1): YM304_RS07110 (WP_231897634.1, 852 aa)
  a 2'-deoxyribonucleoside 5'-diphosphate + [thioredoxin]-disulfide + H2O = a ribonucleoside 5'-diphosphate + [thioredoxin]-dithiol
- Tdk, Thymidine kinase (COG1435; EC 2.7.1.21): YM304_RS13465 (WP_015442248.1, 199 aa), YM304_RS20370 (WP_015443624.1, 535 aa)
  thymidine + ATP = dTMP + ADP + H(+)
- Udp, Uridine phosphorylase (COG2820; EC 2.4.2.3): YM304_RS11505 (WP_015441855.1, 253 aa)
  uridine + phosphate = alpha-D-ribose 1-phosphate + uracil
- URH1, Pyrimidine-specific ribonucleoside hydrolase (COG1957; EC 3.2.2.8): YM304_RS05270 (WP_015440612.1, 315 aa)
  a pyrimidine ribonucleoside + H2O = a pyrimidine nucleobase + D-ribose
Not found in this genome: DeoA (COG0213)
